A KEGG organism pathway
Organism: Sneathiella marina (Prokaryotes > Bacteria > Alphaproteobacteria > Sneathiella)
Projected from a reference pathway through KEGG orthologs, so not all of it need apply to this organism.

[Reactions]
  3-Oxo-OPC8-CoA => OPC6-CoA. OPC6-CoA + Acetyl-CoA <=> CoA + 3-Oxo-OPC8-CoA (R07891, EC 2.3.1.16). Catalysed by acetyl-CoA acyltransferase: NBZ79_02220, NBZ79_17845.
  3-Oxo-OPC6-CoA => OPC4-CoA. OPC4-CoA + Acetyl-CoA <=> CoA + 3-Oxo-OPC6-CoA (R07895, EC 2.3.1.16). Catalysed by acetyl-CoA acyltransferase: NBZ79_02220, NBZ79_17845.
  3-Oxo-OPC4-CoA => (+)-7-Isojasmonic acid CoA. (+)-7-Isojasmonic acid CoA + Acetyl-CoA <=> CoA + 3-Oxo-OPC4-CoA (R07899, EC 2.3.1.16). Catalysed by acetyl-CoA acyltransferase: NBZ79_02220, NBZ79_17845.

Name of this pathway: alpha-Linolenic acid metabolism - Sneathiella marina
KEGG pathway snea00592
Class: Metabolism > Lipid metabolism
